MapMan bin: Lipid metabolism > fatty acid biosynthesis > acetyl-CoA carboxylation > polymeric acetyl-CoA carboxylase complex > BC-BCCP-BADC subcomplex > biotin carboxyl carrier subunit (BCCP)
Species: Allium sativum
Database: MapMan bin assignment (PLAZA 5.0)
Identifier: 5.1.3.2.3.2
Parent bin: Lipid metabolism > fatty acid biosynthesis > acetyl-CoA carboxylation > polymeric acetyl-CoA carboxylase complex > BC-BCCP-BADC subcomplex

Genes assigned to this bin (5):
- Asa5G01260
- Asa8G04174
- Asa4G00982
- Asa4G03808
- Asa6G03395
